Organism: Phytopseudomonas daroniae. Proteins placed by automatic annotation (unreviewed entries).

Sub-pathway: CMP-3-deoxy-D-manno-octulosonate from 3-deoxy-D-manno-octulosonate and CTP
Step 1 of 1: 3-deoxy-manno-octulosonate cytidylyltransferase (EC 2.7.7.38). Genes: kdsB (DNK06_01790, A0A4Q9QQW1)
  3-deoxy-alpha-D-manno-oct-2-ulosonate + CTP = CMP-3-deoxy-beta-D-manno-octulosonate + diphosphate [RHEA:23448]

Pathway: CMP-3-deoxy-D-manno-octulosonate biosynthesis (nucleotide-sugar biosynthesis) in Phytopseudomonas daroniae.
